4-hydroxyphenylpyruvate biosynthesis

Organism: Panicum virgatum
Source: SwitchgrassCyc enzyme list, placed on PMN pathways by enzyme name (computationally predicted pathway/genome database)

Steps:
1. L-tyrosine + 2-oxoglutarate <=> 3-(4-hydroxyphenyl)pyruvate + L-glutamate (EC 2.6.1.1, 2.6.1.57, 2.6.1.5, 2.6.1.27; TYROSINE-AMINOTRANSFERASE-RXN)
   enzyme: tyrosine aminotransferase, encoded by Pavir.4KG236520, Pavir.6NG071200, Pavir.1NG198000, Pavir.5NG059900, Pavir.1KG275305, Pavir.1KG275400, Pavir.5KG065300, Pavir.5KG407014, Pavir.4NG023200

Genes (9): Pavir.4KG236520, Pavir.6NG071200, Pavir.1NG198000, Pavir.5NG059900, Pavir.1KG275305, Pavir.1KG275400, Pavir.5KG065300, Pavir.5KG407014, Pavir.4NG023200

Identifier: PWY-5886
Synonyms: 4-hydroxyphenylpyruvic acid biosynthesis
Pathway class: Aromatic Compound Biosynthesis
Part of: superpathway of plastoquinol biosynthesis
Evidence in the reference record: computational

Summary (from the reference record of this pathway):
The conversion of L-tyrosine to 3-(4-hydroxyphenyl)pyruvate by an aminotransferase is a common reaction, found in most organisms. In some organisms it is part of degradative pathways (as in L-tyrosine degradation I) while in others it is part of biosynthetic pathways (as in plastoquinol-9 biosynthesis I). 3-(4-hydroxyphenyl)pyruvate is an central precursor, which is used for the synthesis of primary metabolites such as plastoquinone-9 and vitamin E, both important quinones found in all oxygenic photosynthetic organisms, as well as secondary metabolites, such as rosmarinate.
